Pathway: Other glycan degradation - Flavobacterium plurextorum
KEGG pathway fplu00511
Organism: Flavobacterium plurextorum (Prokaryotes > Bacteria > Bacteroidota > Flavobacterium)
The steps and any description are KEGG's general ones. This genome's genes are matched to them by orthology.
Class: Metabolism > Glycan biosynthesis and metabolism

Genes:
NLG42_18065: glycoside hydrolase [K01186; EC 3.2.1.18]
NLG42_17915: DUF4982 domain-containing protein [K01190; EC 3.2.1.23]
NLG42_18305: DUF4982 domain-containing protein [K01190; EC 3.2.1.23]
NLG42_18440: DUF4981 domain-containing protein [K01190; EC 3.2.1.23]
NLG42_19665: DUF4981 domain-containing protein [K01190; EC 3.2.1.23]
NLG42_17765: glycoside hydrolase family 20 protein [K12373; EC 3.2.1.52]
NLG42_17770: beta-N-acetylhexosaminidase [K12373; EC 3.2.1.52]
NLG42_17980: glycoside hydrolase family 20 protein [K12373; EC 3.2.1.52]
NLG42_20930: beta-N-acetylhexosaminidase [K12373; EC 3.2.1.52]
NLG42_03295: family 20 glycosylhydrolase [K12373; EC 3.2.1.52]
NLG42_23235: glycoside hydrolase family 2 protein [K01192; EC 3.2.1.25]
NLG42_17870: alpha-L-fucosidase [K01206; EC 3.2.1.51]
NLG42_17910: alpha-L-fucosidase [K01206; EC 3.2.1.51]
NLG42_17935: alpha-L-fucosidase [K01206; EC 3.2.1.51]
NLG42_17960: alpha-L-fucosidase [K01206; EC 3.2.1.51]
NLG42_17965: alpha-L-fucosidase [K01206; EC 3.2.1.51]
NLG42_17975: alpha-L-fucosidase [K01206; EC 3.2.1.51]
NLG42_17790: glycoside hydrolase family 95 protein [K15923; EC 3.2.1.51]
NLG42_18345: glycoside hydrolase family 95 protein [K15923; EC 3.2.1.51]
NLG42_17955: isoaspartyl peptidase/L-asparaginase [K01444; EC 3.5.1.26]
NLG42_07520: glycosyl hydrolase [K01201; EC 3.2.1.45]
NLG42_07525: glucosylceramidase [K01201; EC 3.2.1.45]
NLG42_07540: glucosylceramidase [K01201; EC 3.2.1.45]
